L-serine biosynthesis in Alkanindiges illinoisensis

Class: Amino-acid biosynthesis. Proteins placed by automatic annotation (unreviewed entries).

Sub-pathway: L-serine from 3-phospho-D-glycerate
Step 1 of 3: phosphoglycerate dehydrogenase (EC 1.1.1.95); 2-oxoglutarate reductase (EC 1.1.1.399). Genes: serA (E2B99_04420, A0A4Y7XDR9)
  (2R)-3-phosphoglycerate + NAD(+) = 3-phosphooxypyruvate + NADH + H(+) [RHEA:12641]
  (R)-2-hydroxyglutarate + NAD(+) = 2-oxoglutarate + NADH + H(+) [RHEA:49612]
Step 2 of 3: phosphoserine transaminase (EC 2.6.1.52). Genes: serC (E2B99_05295, A0A4Y7XDB6)
  O-phospho-L-serine + 2-oxoglutarate = 3-phosphooxypyruvate + L-glutamate [RHEA:14329]
  4-(phosphooxy)-L-threonine + 2-oxoglutarate = (R)-3-hydroxy-2-oxo-4-phosphooxybutanoate + L-glutamate [RHEA:16573]
Step 3 of 3: phosphoserine phosphatase (EC 3.1.3.3). Genes: serB (E2B99_09345, A0A4Y7XB10)
  O-phospho-D-serine + H2O = D-serine + phosphate [RHEA:24873]
  O-phospho-L-serine + H2O = L-serine + phosphate [RHEA:21208]
